UMP biosynthesis via de novo pathway in Pusillimonas noertemannii

Class: Pyrimidine metabolism. Proteins placed by automatic annotation (unreviewed entries).

Sub-pathway: (S)-dihydroorotate from bicarbonate
Step 1 of 3: carbamoyl-phosphate synthase (glutamine-hydrolyzing) (EC 6.3.5.5); glutaminase (EC 3.5.1.2). Genes: carA (C7440_2330, A0A2U1CKT2)
  hydrogencarbonate + L-glutamine + 2 ATP + H2O = carbamoyl phosphate + L-glutamate + 2 ADP + phosphate + 2 H(+) [RHEA:18633]
  L-glutamine + H2O = L-glutamate + NH4(+) [RHEA:15889]
Step 1 of 3: carbamoyl-phosphate synthase (glutamine-hydrolyzing) (EC 6.3.5.5); carbamoyl-phosphate synthase (ammonia) (EC 6.3.4.16). Genes: carB (C7440_2331, A0A2U1CKT3)
  hydrogencarbonate + L-glutamine + 2 ATP + H2O = carbamoyl phosphate + L-glutamate + 2 ADP + phosphate + 2 H(+) [RHEA:18633]
  hydrogencarbonate + NH4(+) + 2 ATP = carbamoyl phosphate + 2 ADP + phosphate + 2 H(+) [RHEA:18029]
Step 2 of 3: aspartate carbamoyltransferase (EC 2.1.3.2). Genes: C7440_2967 (A0A2U1CK73)
  carbamoyl phosphate + L-aspartate = N-carbamoyl-L-aspartate + phosphate + H(+) [RHEA:20013]
Step 3 of 3: dihydroorotase (EC 3.5.2.3). Genes: pyrC (C7440_2242, A0A2U1CKH5)
  (S)-dihydroorotate + H2O = N-carbamoyl-L-aspartate + H(+) [RHEA:24296]

Sub-pathway: orotate from (S)-dihydroorotate (quinone route)
Step 1 of 1: dihydroorotate dehydrogenase (quinone) (EC 1.3.5.2). Genes: pyrD (C7440_0908, A0A2U1CRJ7)
  (S)-dihydroorotate + a quinone = orotate + a quinol [RHEA:30187]

Sub-pathway: UMP from orotate
Step 1 of 2: orotate phosphoribosyltransferase (EC 2.4.2.10). Genes: pyrE (C7440_1858, A0A2U1CMX3), pyrE (C7440_0500, A0A2U1CQM0)
  orotidine 5'-phosphate + diphosphate = orotate + 5-phospho-alpha-D-ribose 1-diphosphate [RHEA:10380]
Step 2 of 2: orotidine-5'-phosphate decarboxylase (EC 4.1.1.23). Genes: pyrF (C7440_1465, A0A2U1CLT1)
  orotidine 5'-phosphate + H(+) = UMP + CO2 [RHEA:11596]

Not placed at a step:
Member. Genes: pyrD (C7440_1861, A0A2U1CMY3)
  (S)-dihydroorotate + A = orotate + AH2 [RHEA:18073]
